One subsystem of EMBL GEMs Paracoccus solventivorans DSM 6637, a genome-scale metabolic model of Paracoccus solventivorans DSM 6637: 16 reactions and 5 genes.
The model file names no subsystems; reactions are grouped by the subsystem or pathway that their identifiers have in BiGG, VMH, KEGG or MetaCyc, so a group may be only a fragment of its pathway.

1. 3-methylbutanoic acid transport via diffusion (extracellular to periplasm)
   3-Methylbutanoic acid [extracellular space] <-> 3-Methylbutanoic acid [periplasm]
   Genes: WP_073060189.1 or WP_073067426.1

2. 4-hydroxybenzaldehyde transport via diffusion (extracellular to periplasm)
   4-Hydroxybenzaldehyde [extracellular space] <-> 4-Hydroxybenzaldehyde [periplasm]
   Genes: WP_073060189.1 or WP_073067426.1

3. Arsenate transporter (extracellular to periplasm)
   Arsenate [extracellular space] <-> Arsenate [periplasm]
   Genes: WP_073060189.1 or WP_073067426.1

4. Benzoate transport via diffusion (extracellular to periplasm)
   Benzoate [extracellular space] <-> Benzoate [periplasm]
   Genes: WP_073060189.1 or WP_073067426.1

5. Fe-enterobactin transport via ton system (extracellular)
   Fe-enterobactin [extracellular space] + H+ [periplasm] -> H+ [cytosol] + Fe-enterobactin [periplasm]

6. Guanine transport via diffusion (extracellular to periplasm)
   Guanine [extracellular space] <-> Guanine [periplasm]
   Genes: WP_073060189.1 or WP_073067426.1

7. 4-hydroxyphenylacetate transport via diffusion (extracellular to periplasm)
   4-Hydroxyphenylacetate [extracellular space] <-> 4-Hydroxyphenylacetate [periplasm]

8. Isobutyrate transport via diffusion (extracellular to periplasm)
   Isobutyrate [extracellular space] <-> Isobutyrate [periplasm]
   Genes: WP_073060189.1 or WP_073067426.1

9. KDO(2)-lipid IV A transport via vector (periplasm to extracellular)
   KDO(2)-lipid IV(A) [periplasm] -> KDO(2)-lipid IV(A) [extracellular space]

10. Oxalate:Formate antiporter (extracellular to periplasm)
   Oxalate [extracellular space] <-> Oxalate [periplasm]
   Genes: WP_073060189.1 or WP_073067426.1

11. Toluene  outer membrane porin transport
   Toluene [extracellular space] <-> Toluene [periplasm]
   Genes: WP_073060189.1 or WP_073067426.1

12. Vanillin transport via diffusion  extracellular to periplasm
   Vanillin [extracellular space] <-> Vanillin [periplasm]

13. Novobiocin transport via diffusion (extracellular to periplasm)
   Novobiocin [extracellular space] <-> Novobiocin [periplasm]
   Genes: none (spontaneous)

14. Novobiocin transport via TolC system
   H+ [periplasm] + Novobiocin [periplasm] -> H+ [cytosol] + Novobiocin [extracellular space]
   Genes: WP_073063107.1 and WP_073063110.1 and WP_073067917.1

15. Rifampin transport via diffusion (extracellular to periplasm)
   Rifampin [extracellular space] <-> Rifampin [periplasm]
   Genes: none (spontaneous)

16. Rifampin transport via TolC system
   H+ [periplasm] + Rifampin [periplasm] -> H+ [cytosol] + Rifampin [extracellular space]
   Genes: WP_073063107.1 and WP_073063110.1 and WP_073067917.1

Genes: WP_073060189.1, WP_073067426.1, WP_073063107.1, WP_073063110.1, WP_073067917.1

Subsystem: Transport, Outer Membrane